(R)-mevalonate degradation in Pandoraea captiosa

Class: Metabolic intermediate metabolism. Proteins placed by automatic annotation (unreviewed entries).

Sub-pathway: (S)-3-hydroxy-3-methylglutaryl-CoA from (R)-mevalonate
Step 1 of 1: hydroxymethylglutaryl-CoA reductase (EC 1.1.1.88). Genes: PCA31118_04505 (A0A5E5ALC9)
  (R)-mevalonate + 2 NAD(+) + CoA = (3S)-3-hydroxy-3-methylglutaryl-CoA + 2 NADH + 2 H(+) [RHEA:14833]
